Gluconeogenesis in Saccharomonospora glauca K62

Class: Carbohydrate biosynthesis. Proteins placed by automatic annotation (unreviewed entries).

Member: phosphoenolpyruvate carboxykinase (GTP) (EC 4.1.1.32). Genes: pckG (SacglDRAFT_04312, I1D866)
  oxaloacetate + GTP = phosphoenolpyruvate + GDP + CO2 [RHEA:10388]
Member: fructose-bisphosphatase (EC 3.1.3.11). Genes: SacglDRAFT_03522 (I1D607)
  beta-D-fructose 1,6-bisphosphate + H2O = beta-D-fructose 6-phosphate + phosphate [RHEA:11064]
Member: triose-phosphate isomerase (EC 5.3.1.1). Genes: tpiA (SacglDRAFT_01813, I1D1A0)
  D-glyceraldehyde 3-phosphate = dihydroxyacetone phosphate [RHEA:18585]
Member: pyruvate carboxylase (EC 6.4.1.1). Genes: SacglDRAFT_01003 (I1CZ14)
  hydrogencarbonate + pyruvate + ATP = oxaloacetate + ADP + phosphate + H(+) [RHEA:20844]
